GMP biosynthesis in Pseudoclavibacter caeni

Class: Purine metabolism. Proteins placed by automatic annotation (unreviewed entries).

Sub-pathway: GMP from XMP (L-Gln route)
Step 1 of 1: GMP synthase (glutamine-hydrolyzing) (EC 6.3.5.2). Genes: guaA (F8O02_05520, A0A7C8FXF3)
  XMP + L-glutamine + ATP + H2O = GMP + L-glutamate + AMP + diphosphate + 2 H(+) [RHEA:11680]
